One subsystem of EMBL GEMs Thalassospira australica NP3b2, a genome-scale metabolic model of Thalassospira australica NP3b2: 126 reactions and 18 genes.
The model file names no subsystems; reactions are grouped by the subsystem or pathway that their identifiers have in BiGG, VMH, KEGG or MetaCyc, so a group may be only a fragment of its pathway.

- Dodecanoyl-ACP (n-C12:0ACP) + H+ + Phosphate → Acyl carrier protein + Dodecanoly-phosphate (n-C12:0) in the cytosol. Acyl-(acyl carrier protein):phosphate acyltransferase (C12:0), encoded by WP_052065952.1.
- Dodecanoly-phosphate (n-C12:0) + Glycerol 3-phosphate → 1-dodecanoyl-sn-glycerol 3-phosphate + H+ + Phosphate in the cytosol. Acyl-phosphate:glycerol-3-phosphate acyltransferase (C12:0), encoded by WP_081944452.1.
- 1-dodecanoyl-sn-glycerol 3-phosphate + Dodecanoyl-ACP (n-C12:0ACP) → Acyl carrier protein + 1,2-didodecanoyl-sn-glycerol 3-phosphate in the cytosol. 1-tetradecanoyl-sn-glycerol 3-phosphate O-acyltransferase (n-C12:0) (EC 2.3.1.51), encoded by WP_033067862.1 or WP_033070246.1.
- CTP + H+ + 1,2-didodecanoyl-sn-glycerol 3-phosphate → CDP-1,2-didodecanoylglycerol + Diphosphate in the cytosol. CDP-diacylglycerol synthetase (n-C12:0) (EC 2.7.7.41), encoded by WP_033069793.1.
- CDP-1,2-didodecanoylglycerol + Glycerol 3-phosphate → CMP + H+ + Phosphatidylglycerophosphate (didodecanoyl, n-C12:0) in the cytosol. Phosphatidylglycerol synthase (n-C12:0) (EC 2.7.8.5), encoded by WP_033067873.1.
- H2O + Phosphatidylglycerophosphate (didodecanoyl, n-C12:0) → Phosphatidylglycerol (didodecanoyl, n-C12:0) + Phosphate in the cytosol. Phosphatidylglycerol phosphate phosphatase (n-C14:0) (EC 3.1.3.27), encoded by WP_033069759.1.
- H2O + 1,2-didodecanoyl-sn-glycerol 3-phosphate → 1,2-Diacyl-sn-glycerol (didodecanoyl, n-C12:0) + Phosphate in the cytosol. Phosphatidate phosphatase (n-C12:0), no gene assigned.
- 1,2-Diacyl-sn-glycerol (didodecanoyl, n-C12:0) + ATP → ADP + H+ + 1,2-didodecanoyl-sn-glycerol 3-phosphate in the cytosol. Diacylglycerol kinase (n-C12:0), encoded by WP_033069244.1.
- Dodecanoly-phosphate (n-C12:0) + H2O → Dodecanoate (n-C12:0) + 2 H+ + Phosphate in the cytosol. Acylphosphatase (C12:0), encoded by WP_033067147.1.
- 2-Acyl-sn-glycero-3-phosphoethanolamine (n-C12:0) + ATP + Dodecanoate (n-C12:0) → AMP + Phosphatidylethanolamine (didodecanoyl, n-C12:0) + Diphosphate in the cytosol. 2-acyl-glycerophospho-ethanolamine acyltransferase (n-C12:0), encoded by WP_052065783.1.
- H+ + Myristoyl-ACP (n-C14:0ACP) + Phosphate → Acyl carrier protein + Tetradecanoyl-phosphate (n-C14:0) in the cytosol. Acyl-(acyl carrier protein):phosphate acyltransferase (C14:0), encoded by WP_052065952.1.
- Glycerol 3-phosphate + Tetradecanoyl-phosphate (n-C14:0) → 1-tetradecanoyl-sn-glycerol 3-phosphate + H+ + Phosphate in the cytosol. Acyl-phosphate:glycerol-3-phosphate acyltransferase (C14:0), encoded by WP_081944452.1.
- 1-tetradecanoyl-sn-glycerol 3-phosphate + Myristoyl-ACP (n-C14:0ACP) → Acyl carrier protein + 1,2-ditetradecanoyl-sn-glycerol 3-phosphate in the cytosol. 1-tetradecanoyl-sn-glycerol 3-phosphate O-acyltransferase (n-C14:0) (EC 2.3.1.51), encoded by WP_033067862.1.
- CTP + H+ + 1,2-ditetradecanoyl-sn-glycerol 3-phosphate → CDP-1,2-ditetradecanoylglycerol + Diphosphate in the cytosol. CDP-diacylglycerol synthetase (n-C14:0) (EC 2.7.7.41), encoded by WP_033069793.1.
- CDP-1,2-ditetradecanoylglycerol + Glycerol 3-phosphate → CMP + H+ + Phosphatidylglycerophosphate (ditetradecanoyl, n-C14:0) in the cytosol. Phosphatidylglycerol synthase (n-C14:0), encoded by WP_033067873.1.
- H2O + Phosphatidylglycerophosphate (ditetradecanoyl, n-C14:0) → Phosphatidylglycerol (ditetradecanoyl, n-C14:0) + Phosphate in the cytosol. Phosphatidylglycerol phosphate phosphatase (n-C14:0), encoded by WP_033069759.1.
- H2O + 1,2-ditetradecanoyl-sn-glycerol 3-phosphate → 1,2-Diacyl-sn-glycerol (ditetradecanoyl, n-C14:0) + Phosphate in the cytosol. Phosphatidate phosphatase (n-C14:0), no gene assigned.
- 1,2-Diacyl-sn-glycerol (ditetradecanoyl, n-C14:0) + ATP → ADP + H+ + 1,2-ditetradecanoyl-sn-glycerol 3-phosphate in the cytosol. Diacylglycerol kinase (n-C14:0), encoded by WP_033069244.1.
- H2O + Tetradecanoyl-phosphate (n-C14:0) → 2 H+ + Phosphate + Tetradecanoate (n-C14:0) in the cytosol. Acylphosphatase (C14:0), encoded by WP_033067147.1.
- 2-Acyl-sn-glycero-3-phosphoethanolamine (n-C14:0) + ATP + Tetradecanoate (n-C14:0) → AMP + Phosphatidylethanolamine (ditetradecanoyl, n-C14:0) + Diphosphate in the cytosol. 2-acyl-glycerophospho-ethanolamine acyltransferase (n-C14:0), encoded by WP_052065783.1.
- H+ + Phosphate + Cis-tetradec-7-enoyl-[acyl-carrier protein] (n-C14:1) → Acyl carrier protein + Tetradecanoyl-phosphate (n-C14:1) in the cytosol. Acyl-(acyl carrier protein):phosphate acyltransferase (C14:1), encoded by WP_052065952.1.
- Glycerol 3-phosphate + Tetradecanoyl-phosphate (n-C14:1) → 1-tetradec-7-enoyl-sn-glycerol 3-phosphate + H+ + Phosphate in the cytosol. Acyl-phosphate:glycerol-3-phosphate acyltransferase (C14:1), encoded by WP_081944452.1.
- 1-tetradec-7-enoyl-sn-glycerol 3-phosphate + Cis-tetradec-7-enoyl-[acyl-carrier protein] (n-C14:1) → Acyl carrier protein + 1,2-ditetradec-7-enoyl-sn-glycerol 3-phosphate in the cytosol. 1-tetradec-7-enoyl-sn-glycerol 3-phosphate O-acyltransferase (n-C14:1) (EC 2.3.1.51), encoded by WP_033067862.1.
- CTP + H+ + 1,2-ditetradec-7-enoyl-sn-glycerol 3-phosphate → CDP-1,2-ditetradec-7-enoylglycerol + Diphosphate in the cytosol. CDP-diacylglycerol synthetase (n-C14:1) (EC 2.7.7.41), encoded by WP_033069793.1.
- CDP-1,2-ditetradec-7-enoylglycerol + Glycerol 3-phosphate → CMP + H+ + Phosphatidylglycerophosphate (ditetradec-7-enoyl, n-C14:1) in the cytosol. Phosphatidylglycerol synthase (n-C14:1), encoded by WP_033067873.1.
- H2O + Phosphatidylglycerophosphate (ditetradec-7-enoyl, n-C14:1) → Phosphatidylglycerol (ditetradec-7-enoyl, n-C14:1) + Phosphate in the cytosol. Phosphatidylglycerol phosphate phosphatase (n-C14:1), encoded by WP_033069759.1.
- H2O + Tetradecanoyl-phosphate (n-C14:1) → 2 H+ + Phosphate + Tetradecenoate (n-C14:1) in the cytosol. Acylphosphatase (C14:1), encoded by WP_033067147.1.
- 2-Acyl-sn-glycero-3-phosphoethanolamine (n-C14:1) + ATP + Tetradecenoate (n-C14:1) → AMP + Phosphatidylethanolamine (ditetradec-7-enoyl, n-C14:1) + Diphosphate in the cytosol. 2-acyl-glycerophospho-ethanolamine acyltransferase (n-C14:1), encoded by WP_052065783.1.
- H+ + Palmitoyl-ACP (n-C16:0ACP) + Phosphate → Acyl carrier protein + Hexadecanoyl-phosphate (n-C16:0) in the cytosol. Acyl-(acyl carrier protein):phosphate acyltransferase (C16:0), encoded by WP_052065952.1.
- Glycerol 3-phosphate + Hexadecanoyl-phosphate (n-C16:0) → 1-hexadecanoyl-sn-glycerol 3-phosphate + H+ + Phosphate in the cytosol. Acyl-phosphate:glycerol-3-phosphate acyltransferase (C16:0), encoded by WP_081944452.1.
- 1-hexadecanoyl-sn-glycerol 3-phosphate + Palmitoyl-ACP (n-C16:0ACP) → Acyl carrier protein + 1,2-dihexadecanoyl-sn-glycerol 3-phosphate in the cytosol. 1-hexadecanoyl-sn-glycerol 3-phosphate O-acyltransferase (n-C16:0) (EC 2.3.1.51), encoded by WP_033067862.1 or WP_033070246.1 or WP_052065781.1.
- CTP + H+ + 1,2-dihexadecanoyl-sn-glycerol 3-phosphate → CDP-1,2-dihexadecanoylglycerol + Diphosphate in the cytosol. CDP-diacylglycerol synthetase (n-C16:0) (EC 2.7.7.41), encoded by WP_033069793.1.
- CDP-1,2-dihexadecanoylglycerol + Glycerol 3-phosphate → CMP + H+ + Phosphatidylglycerophosphate (dihexadecanoyl, n-C16:0) in the cytosol. Phosphatidylglycerol synthase (n-C16:0) (EC 2.7.8.5), encoded by WP_033067873.1.
- H2O + Phosphatidylglycerophosphate (dihexadecanoyl, n-C16:0) → Phosphatidylglycerol (dihexadecanoyl, n-C16:0) + Phosphate in the cytosol. Phosphatidylglycerol phosphate phosphatase (n-C16:0) (EC 3.1.3.27), encoded by WP_033069759.1.
- CDP-1,2-dihexadecanoylglycerol + L-Serine → CMP + H+ + Phosphatidylserine (dihexadecanoyl, n-C16:0) in the cytosol. Phosphatidylserine syntase (n-C16:0) (EC 2.7.8.8), encoded by WP_033068844.1.
- H+ + Phosphatidylserine (dihexadecanoyl, n-C16:0) → CO2 + Phosphatidylethanolamine (dihexadecanoyl, n-C16:0) in the cytosol. Phosphatidylserine decarboxylase (n-C16:0) (EC 4.1.1.65), encoded by WP_081944400.1.
- H2O + 1,2-dihexadecanoyl-sn-glycerol 3-phosphate → 1,2-Diacyl-sn-glycerol (dihexadecanoyl, n-C16:0) + Phosphate in the cytosol. Phosphatidate phosphatase (n-C16:0) (EC 3.1.3.4), no gene assigned.
- 1,2-Diacyl-sn-glycerol (dihexadecanoyl, n-C16:0) + ATP → ADP + H+ + 1,2-dihexadecanoyl-sn-glycerol 3-phosphate in the cytosol. Diacylglycerol kinase (n-C16:0) (EC 2.7.1.107), encoded by WP_033069244.1.
- H2O + Hexadecanoyl-phosphate (n-C16:0) → 2 H+ + Hexadecanoate (n-C16:0) + Phosphate in the cytosol. Acylphosphatase (C16:0), encoded by WP_033067147.1.
- H+ + Cis-hexadec-9-enoyl-[acyl-carrier protein] (n-C16:1) + Phosphate → Acyl carrier protein + Hexadecanoyl-phosphate (n-C16:1) in the cytosol. Acyl-(acyl carrier protein):phosphate acyltransferase (C16:1), encoded by WP_052065952.1.
- Glycerol 3-phosphate + Hexadecanoyl-phosphate (n-C16:1) → 1-hexadec-9-enoyl-sn-glycerol 3-phosphate + H+ + Phosphate in the cytosol. Acyl-phosphate:glycerol-3-phosphate acyltransferase (C16:1), encoded by WP_081944452.1.
- 1-hexadec-9-enoyl-sn-glycerol 3-phosphate + Cis-hexadec-9-enoyl-[acyl-carrier protein] (n-C16:1) → Acyl carrier protein + 1,2-dihexadec-9-enoyl-sn-glycerol 3-phosphate in the cytosol. 1-hexadec-7-enoyl-sn-glycerol 3-phosphate O-acyltransferase (n-C16:1) (EC 2.3.1.51), encoded by WP_033067862.1 or WP_033070246.1.
- CTP + H+ + 1,2-dihexadec-9-enoyl-sn-glycerol 3-phosphate → CDP-1,2-dihexadec-9-enoylglycerol + Diphosphate in the cytosol. CDP-diacylglycerol synthetase (n-C16:1) (EC 2.7.7.41), encoded by WP_033069793.1.
- CDP-1,2-dihexadec-9-enoylglycerol + Glycerol 3-phosphate → CMP + H+ + Phosphatidylglycerophosphate (dihexadec-9-enoyl, n-C16:1) in the cytosol. Phosphatidylglycerol synthase (n-C16:1) (EC 2.7.8.5), encoded by WP_033067873.1.
- H2O + Phosphatidylglycerophosphate (dihexadec-9-enoyl, n-C16:1) → Phosphatidylglycerol (dihexadec-9-enoyl, n-C16:1) + Phosphate in the cytosol. Phosphatidylglycerol phosphate phosphatase (n-C16:1) (EC 3.1.3.27), encoded by WP_033069759.1.
- H2O + 1,2-dihexadec-9-enoyl-sn-glycerol 3-phosphate → 1,2-Diacyl-sn-glycerol (dihexadec-9-enoyl, n-C16:1) + Phosphate in the cytosol. Phosphatidate phosphatase (n-C16:1), no gene assigned.
- 1,2-Diacyl-sn-glycerol (dihexadec-9-enoyl, n-C16:1) + ATP → ADP + H+ + 1,2-dihexadec-9-enoyl-sn-glycerol 3-phosphate in the cytosol. Diacylglycerol kinase (n-C16:1), encoded by WP_033069244.1.
- H2O + Hexadecanoyl-phosphate (n-C16:1) → 2 H+ + Hexadecenoate (n-C16:1) + Phosphate in the cytosol. Acylphosphatase (C16:1), encoded by WP_033067147.1.
- 2-Acyl-sn-glycero-3-phosphoethanolamine (n-C16:1) + ATP + Hexadecenoate (n-C16:1) → AMP + Phosphatidylethanolamine (dihexadec-9enoyl, n-C16:1) + Diphosphate in the cytosol. 2-acyl-glycerophospho-ethanolamine acyltransferase (n-C16:1), encoded by WP_052065783.1.
- H+ + Octadecanoyl-ACP (n-C18:0ACP) + Phosphate → Acyl carrier protein + Octadecanoyl-phosphate (n-C18:0) in the cytosol. Acyl-(acyl carrier protein):phosphate acyltransferase (C18:0), encoded by WP_052065952.1.
- Glycerol 3-phosphate + Octadecanoyl-phosphate (n-C18:0) → 1-octadecanoyl-sn-glycerol 3-phosphate + H+ + Phosphate in the cytosol. Acyl-phosphate:glycerol-3-phosphate acyltransferase (C18:0), encoded by WP_081944452.1.
- 1-octadecanoyl-sn-glycerol 3-phosphate + Octadecanoyl-ACP (n-C18:0ACP) → Acyl carrier protein + 1,2-dioctadecanoyl-sn-glycerol 3-phosphate in the cytosol. 1-octadecanoyl-sn-glycerol 3-phosphate O-acyltransferase (n-C18:0) (EC 2.3.1.51), encoded by WP_033067862.1 or WP_033070246.1.
- CTP + H+ + 1,2-dioctadecanoyl-sn-glycerol 3-phosphate → CDP-1,2-dioctadecanoylglycerol + Diphosphate in the cytosol. CDP-diacylglycerol synthetase (n-C18:0) (EC 2.7.7.41), encoded by WP_033069793.1.
- CDP-1,2-dioctadecanoylglycerol + Glycerol 3-phosphate → CMP + H+ + Phosphatidylglycerophosphate (dioctadecanoyl, n-C18:0) in the cytosol. Phosphatidylglycerol synthase (n-C18:0) (EC 2.7.8.5), encoded by WP_033067873.1.
- H2O + Phosphatidylglycerophosphate (dioctadecanoyl, n-C18:0) → Phosphatidylglycerol (dioctadecanoyl, n-C18:0) + Phosphate in the cytosol. Phosphatidylglycerol phosphate phosphatase (n-C18:0) (EC 3.1.3.27), encoded by WP_033069759.1.
- CDP-1,2-dioctadecanoylglycerol + L-Serine → CMP + H+ + Phosphatidylserine (dioctadecanoyl, n-C18:0) in the cytosol. Phosphatidylserine syntase (n-C18:0) (EC 2.7.8.8), encoded by WP_033068844.1.
- H+ + Phosphatidylserine (dioctadecanoyl, n-C18:0) → CO2 + Phosphatidylethanolamine (dioctadecanoyl, n-C18:0) in the cytosol. Phosphatidylserine decarboxylase (n-C18:0) (EC 4.1.1.65), encoded by WP_081944400.1.
- H2O + 1,2-dioctadecanoyl-sn-glycerol 3-phosphate → 1,2-Diacyl-sn-glycerol (dioctadecanoyl, n-C18:0) + Phosphate in the cytosol. Phosphatidate phosphatase (n-C18:0), no gene assigned.
- 1,2-Diacyl-sn-glycerol (dioctadecanoyl, n-C18:0) + ATP → ADP + H+ + 1,2-dioctadecanoyl-sn-glycerol 3-phosphate in the cytosol. Diacylglycerol kinase (n-C18:0), encoded by WP_033069244.1.
- H2O + Octadecanoyl-phosphate (n-C18:0) → 2 H+ + Octadecanoate (n-C18:0) + Phosphate in the cytosol. Acylphosphatase (C18:0), encoded by WP_033067147.1.
- H+ + Cis-octadec-11-enoyl-[acyl-carrier protein] (n-C18:1) + Phosphate → Acyl carrier protein + Octadecanoyl-phosphate (n-C18:1) in the cytosol. Acyl-(acyl carrier protein):phosphate acyltransferase (C18:1), encoded by WP_052065952.1.
- Glycerol 3-phosphate + Octadecanoyl-phosphate (n-C18:1) → 1-octadec-11-enoyl-sn-glycerol 3-phosphate + H+ + Phosphate in the cytosol. Acyl-phosphate:glycerol-3-phosphate acyltransferase (C18:1), encoded by WP_081944452.1.
- 1-octadec-11-enoyl-sn-glycerol 3-phosphate + Cis-octadec-11-enoyl-[acyl-carrier protein] (n-C18:1) → Acyl carrier protein + 1,2-dioctadec-11-enoyl-sn-glycerol 3-phosphate in the cytosol. 1-octadec-7-enoyl-sn-glycerol 3-phosphate O-acyltransferase (n-C18:1) (EC 2.3.1.51), encoded by WP_033067862.1 or WP_033070246.1.
- CTP + H+ + 1,2-dioctadec-11-enoyl-sn-glycerol 3-phosphate → CDP-1,2-dioctadec-11-enoylglycerol + Diphosphate in the cytosol. CDP-diacylglycerol synthetase (n-C18:1) (EC 2.7.7.41), encoded by WP_033069793.1.
- CDP-1,2-dioctadec-11-enoylglycerol + Glycerol 3-phosphate → CMP + H+ + Phosphatidylglycerophosphate (dioctadec-11-enoyl, n-C18:1) in the cytosol. Phosphatidylglycerol synthase (n-C18:1) (EC 2.7.8.5), encoded by WP_033067873.1.
- H2O + Phosphatidylglycerophosphate (dioctadec-11-enoyl, n-C18:1) → Phosphatidylglycerol (dioctadec-11-enoyl, n-C18:1) + Phosphate in the cytosol. Phosphatidylglycerol phosphate phosphatase (n-C18:1) (EC 3.1.3.27), encoded by WP_033069759.1.
- H2O + 1,2-dioctadec-11-enoyl-sn-glycerol 3-phosphate → 1,2-Diacyl-sn-glycerol (dioctadec-11-enoyl, n-C18:1) + Phosphate in the cytosol. Phosphatidate phosphatase (n-C18:1), no gene assigned.
- 1,2-Diacyl-sn-glycerol (dioctadec-11-enoyl, n-C18:1) + ATP → ADP + H+ + 1,2-dioctadec-11-enoyl-sn-glycerol 3-phosphate in the cytosol. Diacylglycerol kinase (n-C18:1), encoded by WP_033069244.1.
- H2O + Octadecanoyl-phosphate (n-C18:1) → 2 H+ + Octadecenoate (n-C18:1) + Phosphate in the cytosol. Acylphosphatase (C18:1), encoded by WP_033067147.1.
- 2-Acyl-sn-glycero-3-phosphoethanolamine (n-C18:1) + ATP + Octadecenoate (n-C18:1) → AMP + Phosphatidylethanolamine (dioctadec-11-enoyl, n-C18:1) + Diphosphate in the cytosol. 2-acyl-glycerophospho-ethanolamine acyltransferase (n-C18:1), encoded by WP_052065783.1.
- Sn-Glycero-3-phosphocholine + H2O → Choline + Glycerol 3-phosphate + H+ in the cytosol. Glycerophosphodiester phosphodiesterase (Glycerophosphocholine) (EC 3.1.4.46), encoded by WP_033068866.1 or WP_033070036.1.
- Glycerol 3-phosphate + NAD+ ⇌ Dihydroxyacetone phosphate + H+ + NADH in the cytosol. Glycerol-3-phosphate dehydrogenase (NAD) (EC 1.1.1.94), encoded by WP_033067566.1 or WP_033070432.1.
- Dihydroxyacetone phosphate + H+ + NADPH → Glycerol 3-phosphate + NADP+ in the cytosol. Glycerol-3-phosphate dehydrogenase (NADP) (EC 1.1.1.94), encoded by WP_033070432.1.
- Sn-Glycero-3-phosphocholine + H2O → Choline + Glycerol 3-phosphate + H+ in the periplasm. Glycerophosphodiester phosphodiesterase (Glycerophosphocholine) (EC 3.1.4.46), encoded by WP_033068866.1.
- Sn-Glycero-3-phosphoethanolamine + H2O → Ethanolamine + Glycerol 3-phosphate + H+ in the cytosol. Glycerophosphodiester phosphodiesterase (Glycerophosphoethanolamine) (EC 3.1.4.46), encoded by WP_033068866.1 or WP_033070036.1.
- Glycerophosphoserine + H2O → Glycerol 3-phosphate + H+ + L-Serine in the cytosol. Glycerophosphodiester phosphodiesterase (Glycerophosphoserine) (EC 3.1.4.46), encoded by WP_033068866.1 or WP_033070036.1.
- Glycerophosphoserine + H2O → Glycerol 3-phosphate + H+ + L-Serine in the periplasm. Glycerophosphodiester phosphodiesterase (Glycerophosphoserine) (EC 3.1.4.46), encoded by WP_033068866.1.
- Glycerophosphoglycerol + H2O → Glycerol + Glycerol 3-phosphate + H+ in the cytosol. Glycerophosphodiester phosphodiesterase (Glycerophosphoglycerol) (EC 3.1.4.46), encoded by WP_033068866.1 or WP_033070036.1.
- Sn-Glycero-3-phospho-1-inositol + H2O → Glycerol 3-phosphate + H+ + Myo-Inositol in the cytosol. Glycerophosphodiester phosphodiesterase (Glycerophosphoinositol) (EC 3.1.4.44), encoded by WP_033068866.1 or WP_033070036.1.
- Sn-Glycero-3-phospho-1-inositol + H2O → Glycerol 3-phosphate + H+ + Myo-Inositol in the periplasm. Glycerophosphodiester phosphodiesterase (Glycerophosphoinositol) (EC 3.1.4.44), encoded by WP_033068866.1.
- H2O + Phosphatidylglycerophosphate (didodecanoyl, n-C12:0) → Phosphatidylglycerol (didodecanoyl, n-C12:0) + Phosphate in the periplasm. Phosphatidylglycerol phosphate phosphatase (periplasm, n-C14:0) (EC 3.1.3.27), encoded by WP_033069759.1.
- H2O + Phosphatidylglycerol (didodecanoyl, n-C12:0) → 1-Acyl-sn-glycero-3-phosphoglycerol (n-C12:0) + Dodecanoate (n-C12:0) + H+ in the periplasm. Phospholipase A2 (phosphatidylglycerol, n-C12:0) (periplasm), no gene assigned.
- 1-Acyl-sn-glycero-3-phosphoglycerol (n-C12:0) + H2O → Dodecanoate (n-C12:0) + Glycerophosphoglycerol + H+ in the periplasm. Lysophospholipase L1 (2-acylglycerophosphoglycerol, n-C12:0) (periplasm), encoded by WP_033070468.1.
- Glycerophosphoglycerol + H2O → Glycerol + Glycerol 3-phosphate + H+ in the periplasm. Glycerophosphodiester phosphodiesterase (Glycerophosphoglycerol) (EC 3.1.4.46), encoded by WP_033068866.1.
- H2O + Phosphatidylglycerophosphate (ditetradecanoyl, n-C14:0) → Phosphatidylglycerol (ditetradecanoyl, n-C14:0) + Phosphate in the periplasm. Phosphatidylglycerol phosphate phosphatase (periplasm, n-C14:0), encoded by WP_033069759.1.
- H2O + Phosphatidylglycerol (ditetradecanoyl, n-C14:0) → 1-Acyl-sn-glycero-3-phosphoglycerol (n-C14:0) + H+ + Tetradecanoate (n-C14:0) in the periplasm. Phospholipase A2 (phosphatidylglycerol, n-C14:0) (periplasm), no gene assigned.
- 1-Acyl-sn-glycero-3-phosphoglycerol (n-C14:0) + H2O → Glycerophosphoglycerol + H+ + Tetradecanoate (n-C14:0) in the periplasm. Lysophospholipase L1 (2-acylglycerophosphoglycerol, n-C14:0) (periplasm), encoded by WP_033070468.1.
- H2O + Phosphatidylglycerophosphate (ditetradec-7-enoyl, n-C14:1) → Phosphatidylglycerol (ditetradec-7-enoyl, n-C14:1) + Phosphate in the periplasm. Phosphatidylglycerol phosphate phosphatase (periplasm, n-C14:1), encoded by WP_033069759.1.
- H2O + Phosphatidylglycerol (ditetradec-7-enoyl, n-C14:1) → 1-Acyl-sn-glycero-3-phosphoglycerol (n-C14:1) + H+ + Tetradecenoate (n-C14:1) in the periplasm. Phospholipase A2 (phosphatidylglycerol, n-C14:1) (periplasm), no gene assigned.
- 1-Acyl-sn-glycero-3-phosphoglycerol (n-C14:1) + H2O → Glycerophosphoglycerol + H+ + Tetradecenoate (n-C14:1) in the periplasm. Lysophospholipase L1 (2-acylglycerophosphoglycerol, n-C14:1) (periplasm), encoded by WP_033070468.1.
- H2O + Phosphatidylglycerophosphate (dihexadecanoyl, n-C16:0) → Phosphatidylglycerol (dihexadecanoyl, n-C16:0) + Phosphate in the periplasm. Phosphatidylglycerol phosphate phosphatase (periplasm, n-C16:0) (EC 3.1.3.27), encoded by WP_033069759.1.
- H2O + Phosphatidylglycerol (dihexadecanoyl, n-C16:0) → 1-Acyl-sn-glycero-3-phosphoglycerol (n-C16:0) + H+ + Hexadecanoate (n-C16:0) in the periplasm. Phospholipase A2 (phosphatidylglycerol, n-C16:0) (periplasm), no gene assigned.
- 1-Acyl-sn-glycero-3-phosphoglycerol (n-C16:0) + H2O → Glycerophosphoglycerol + H+ + Hexadecanoate (n-C16:0) in the periplasm. Lysophospholipase L1 (2-acylglycerophosphoglycerol, n-C16:0) (periplasm), encoded by WP_033070468.1.
- H2O + Phosphatidylglycerophosphate (dihexadec-9-enoyl, n-C16:1) → Phosphatidylglycerol (dihexadec-9-enoyl, n-C16:1) + Phosphate in the periplasm. Phosphatidylglycerol phosphate phosphatase (periplasm, n-C16:1) (EC 3.1.3.27), encoded by WP_033069759.1.
- H2O + Phosphatidylglycerol (dihexadec-9-enoyl, n-C16:1) → 1-Acyl-sn-glycero-3-phosphoglycerol (n-C16:1) + H+ + Hexadecenoate (n-C16:1) in the periplasm. Phospholipase A2 (phosphatidylglycerol, n-C16:1) (periplasm), no gene assigned.
- 1-Acyl-sn-glycero-3-phosphoglycerol (n-C16:1) + H2O → Glycerophosphoglycerol + H+ + Hexadecenoate (n-C16:1) in the periplasm. Lysophospholipase L1 (2-acylglycerophosphoglycerol, n-C16:1) (periplasm), encoded by WP_033070468.1.
- H2O + Phosphatidylglycerophosphate (dioctadecanoyl, n-C18:0) → Phosphatidylglycerol (dioctadecanoyl, n-C18:0) + Phosphate in the periplasm. Phosphatidylglycerol phosphate phosphatase (periplasm, n-C18:0) (EC 3.1.3.27), encoded by WP_033069759.1.
- H2O + Phosphatidylglycerol (dioctadecanoyl, n-C18:0) → 1-Acyl-sn-glycero-3-phosphoglycerol (n-C18:0) + H+ + Octadecanoate (n-C18:0) in the periplasm. Phospholipase A2 (phosphatidylglycerol, n-C18:0) (periplasm), no gene assigned.
- 1-Acyl-sn-glycero-3-phosphoglycerol (n-C18:0) + H2O → Glycerophosphoglycerol + H+ + Octadecanoate (n-C18:0) in the periplasm. Lysophospholipase L1 (2-acylglycerophosphoglycerol, n-C18:0) (periplasm), encoded by WP_033070468.1.
- H2O + Phosphatidylglycerophosphate (dioctadec-11-enoyl, n-C18:1) → Phosphatidylglycerol (dioctadec-11-enoyl, n-C18:1) + Phosphate in the periplasm. Phosphatidylglycerol phosphate phosphatase (periplasm, n-C18:1) (EC 3.1.3.27), encoded by WP_033069759.1.
- H2O + Phosphatidylglycerol (dioctadec-11-enoyl, n-C18:1) → 1-Acyl-sn-glycero-3-phosphoglycerol (n-C18:1) + H+ + Octadecenoate (n-C18:1) in the periplasm. Phospholipase A2 (phosphatidylglycerol, n-C18:1) (periplasm), no gene assigned.
- 1-Acyl-sn-glycero-3-phosphoglycerol (n-C18:1) + H2O → Glycerophosphoglycerol + H+ + Octadecenoate (n-C18:1) in the periplasm. Lysophospholipase L1 (2-acylglycerophosphoglycerol, n-C18:1) (periplasm), encoded by WP_033070468.1.
- H2O + Phosphatidylethanolamine (didodecanoyl, n-C12:0) → 2-Acyl-sn-glycero-3-phosphoethanolamine (n-C12:0) + Dodecanoate (n-C12:0) + H+ in the periplasm. Phospholipase A1 (phosphatidylethanolamine, n-C12:0) (periplasm), no gene assigned.
- H2O + Phosphatidylethanolamine (ditetradecanoyl, n-C14:0) → 2-Acyl-sn-glycero-3-phosphoethanolamine (n-C14:0) + H+ + Tetradecanoate (n-C14:0) in the periplasm. Phospholipase A1 (phosphatidylethanolamine, n-C14:0) (periplasm), no gene assigned.
- H2O + Phosphatidylethanolamine (ditetradec-7-enoyl, n-C14:1) → 2-Acyl-sn-glycero-3-phosphoethanolamine (n-C14:1) + H+ + Tetradecenoate (n-C14:1) in the periplasm. Phospholipase A1 (phosphatidylethanolamine, n-C14:1) (periplasm), no gene assigned.
- H2O + Phosphatidylethanolamine (dihexadec-9enoyl, n-C16:1) → 2-Acyl-sn-glycero-3-phosphoethanolamine (n-C16:1) + H+ + Hexadecenoate (n-C16:1) in the periplasm. Phospholipase A1 (phosphatidylethanolamine, n-C16:1) (periplasm), no gene assigned.
- H2O + Phosphatidylethanolamine (dioctadec-11-enoyl, n-C18:1) → 2-Acyl-sn-glycero-3-phosphoethanolamine (n-C18:1) + H+ + Octadecenoate (n-C18:1) in the periplasm. Phospholipase A1 (phosphatidylethanolamine, n-C18:1) (periplasm), no gene assigned.
- H2O + 1,2-didodecanoyl-sn-glycerol 3-phosphate → 1-dodecanoyl-sn-glycerol 3-phosphate + Dodecanoate (n-C12:0) + H+ in the periplasm. Phospholipase A2 (phosphatidate, n-C12:0) (periplasm) (EC 3.1.1.4), no gene assigned.
- 1-dodecanoyl-sn-glycerol 3-phosphate + H2O → Dodecanoate (n-C12:0) + Glycerol 3-phosphate + H+ in the periplasm. Lysophospholipase L1 (2-acylglycerophosphotidate, n-C12:0) (periplasm) (EC 3.1.1.5), encoded by WP_033070468.1.
- H2O + 1,2-ditetradecanoyl-sn-glycerol 3-phosphate → 1-tetradecanoyl-sn-glycerol 3-phosphate + H+ + Tetradecanoate (n-C14:0) in the periplasm. Phospholipase A2 (phosphatidate, n-C14:0) (periplasm) (EC 3.1.1.4), no gene assigned.
- 1-tetradecanoyl-sn-glycerol 3-phosphate + H2O → Glycerol 3-phosphate + H+ + Tetradecanoate (n-C14:0) in the periplasm. Lysophospholipase L1 (2-acylglycerophosphotidate, n-C14:0) (periplasm) (EC 3.1.1.5), encoded by WP_033070468.1.
- H2O + 1,2-ditetradec-7-enoyl-sn-glycerol 3-phosphate → 1-tetradec-7-enoyl-sn-glycerol 3-phosphate + H+ + Tetradecenoate (n-C14:1) in the periplasm. Phospholipase A2 (phosphatidate, n-C14:1) (periplasm) (EC 3.1.1.4), no gene assigned.
- 1-tetradec-7-enoyl-sn-glycerol 3-phosphate + H2O → Glycerol 3-phosphate + H+ + Tetradecenoate (n-C14:1) in the periplasm. Lysophospholipase L1 (2-acylglycerophosphotidate, n-C14:1) (periplasm) (EC 3.1.1.5), encoded by WP_033070468.1.
- H2O + 1,2-dihexadecanoyl-sn-glycerol 3-phosphate → 1-hexadecanoyl-sn-glycerol 3-phosphate + H+ + Hexadecanoate (n-C16:0) in the periplasm. Phospholipase A2 (phosphatidate, n-C16:0) (periplasm) (EC 3.1.1.4), no gene assigned.
- 1-hexadecanoyl-sn-glycerol 3-phosphate + H2O → Glycerol 3-phosphate + H+ + Hexadecanoate (n-C16:0) in the periplasm. Lysophospholipase L1 (2-acylglycerophosphotidate, n-C16:0) (periplasm) (EC 3.1.1.5), encoded by WP_033070468.1.
- H2O + 1,2-dihexadec-9-enoyl-sn-glycerol 3-phosphate → 1-hexadec-9-enoyl-sn-glycerol 3-phosphate + H+ + Hexadecenoate (n-C16:1) in the periplasm. Phospholipase A2 (phosphatidate, n-C16:1) (periplasm), no gene assigned.
- 1-hexadec-9-enoyl-sn-glycerol 3-phosphate + H2O → Glycerol 3-phosphate + H+ + Hexadecenoate (n-C16:1) in the periplasm. Lysophospholipase L1 (2-acylglycerophosphotidate, n-C16:1) (periplasm), encoded by WP_033070468.1.
- H2O + 1,2-dioctadecanoyl-sn-glycerol 3-phosphate → 1-octadecanoyl-sn-glycerol 3-phosphate + H+ + Octadecanoate (n-C18:0) in the periplasm. Phospholipase A2 (phosphatidate, n-C18:0) (periplasm) (EC 3.1.1.4), no gene assigned.
- 1-octadecanoyl-sn-glycerol 3-phosphate + H2O → Glycerol 3-phosphate + H+ + Octadecanoate (n-C18:0) in the periplasm. Lysophospholipase L1 (2-acylglycerophosphotidate, n-C18:0) (periplasm) (EC 3.1.1.5), encoded by WP_033070468.1.
- H2O + 1,2-dioctadec-11-enoyl-sn-glycerol 3-phosphate → 1-octadec-11-enoyl-sn-glycerol 3-phosphate + H+ + Octadecenoate (n-C18:1) in the periplasm. Phospholipase A2 (phosphatidate, n-C18:1) (periplasm), no gene assigned.
- 1-octadec-11-enoyl-sn-glycerol 3-phosphate + H2O → Glycerol 3-phosphate + H+ + Octadecenoate (n-C18:1) in the periplasm. Lysophospholipase L1 (2-acylglycerophosphotidate, n-C18:1) (periplasm), encoded by WP_033070468.1.
- H2O + Phosphatidylethanolamine (dihexadecanoyl, n-C16:0) → 1-Acyl-sn-glycero-3-phosphoethanolamine (n-C16:0) + H+ + Hexadecanoate (n-C16:0) in the periplasm. Phospholipase A2 (phosphatidylethanolamine, n-C16:0) (periplasm), no gene assigned.
- 1-Acyl-sn-glycero-3-phosphoethanolamine (n-C16:0) + H2O → Sn-Glycero-3-phosphoethanolamine + H+ + Hexadecanoate (n-C16:0) in the periplasm. Lysophospholipase L1 (2-acylglycerophosphoethanolamine, n-C16:0) (periplasm), encoded by WP_033070468.1.
- Sn-Glycero-3-phosphoethanolamine + H2O → Ethanolamine + Glycerol 3-phosphate + H+ in the periplasm. Glycerophosphodiester phosphodiesterase (Glycerophosphoethanolamine) (EC 3.1.4.46), encoded by WP_033068866.1.
- H2O + Phosphatidylethanolamine (dioctadecanoyl, n-C18:0) → 1-Acyl-sn-glycero-3-phosphoethanolamine (n-C18:0) + H+ + Octadecanoate (n-C18:0) in the periplasm. Phospholipase A2 (phosphatidylethanolamine, n-C18:0) (periplasm), no gene assigned.
- 1-Acyl-sn-glycero-3-phosphoethanolamine (n-C18:0) + H2O → Sn-Glycero-3-phosphoethanolamine + H+ + Octadecanoate (n-C18:0) in the periplasm. Lysophospholipase L1 (2-acylglycerophosphoethanolamine, n-C18:0) (periplasm), encoded by WP_033070468.1.

Subsystem: Glycerophospholipid metabolism